A KEGG organism pathway
Organism: Rhodocyclaceae bacterium Thauera-like (Prokaryotes > Bacteria > Betaproteobacteria > unclassified Rhodocyclaceae)
Projected from a reference pathway through KEGG orthologs, so not all of it need apply to this organism.

Reactions
  5-Carboxy-2-pentenoyl-CoA => (3S)-3-Hydroxyadipyl-CoA. 5-Carboxy-2-pentenoyl-CoA + H2O <=> (3S)-3-Hydroxyadipyl-CoA (R06942, EC 4.2.1.17). Catalysed by enoyl-CoA hydratase: B4966_11760; 3-hydroxyacyl-CoA dehydrogenase / enoyl-CoA hydratase / 3-hydroxybutyryl-CoA epimerase: B4966_00580.
  (3S)-3-Hydroxyadipyl-CoA => 3-Oxoadipyl-CoA. (3S)-3-Hydroxyadipyl-CoA + NAD+ <=> 3-Oxoadipyl-CoA + NADH + H+ (R06941, EC 1.1.1.35). Catalysed by 3-hydroxyacyl-CoA dehydrogenase / enoyl-CoA hydratase / 3-hydroxybutyryl-CoA epimerase: B4966_00580.

The pathway described above: Caprolactam degradation - Rhodocyclaceae bacterium Thauera-like
KEGG pathway rbh00930
Class: Metabolism > Xenobiotics biodegradation and metabolism
